Organism: Compostimonas suwonensis. Proteins placed by automatic annotation (unreviewed entries).

Sub-pathway: D-glyceraldehyde 3-phosphate and glycerone phosphate from D-glucose
Step 2 of 4: glucose-6-phosphate isomerase (EC 5.3.1.9). Genes: pgi (CLV54_0846, A0A2M9BYN3)
  alpha-D-glucose 6-phosphate = beta-D-fructose 6-phosphate [RHEA:11816]
Step 3 of 4: 6-phosphofructokinase (EC 2.7.1.11). Genes: pfkA (CLV54_0831, A0A2M9BYL3)
  beta-D-fructose 6-phosphate + ATP = beta-D-fructose 1,6-bisphosphate + ADP + H(+) [RHEA:16109]
Step 4 of 4: fructose-bisphosphate aldolase (EC 4.1.2.13). Genes: CLV54_2023 (A0A2M9BW99)
  beta-D-fructose 1,6-bisphosphate = D-glyceraldehyde 3-phosphate + dihydroxyacetone phosphate [RHEA:14729]

Sub-pathway: D-glyceraldehyde 3-phosphate from glycerone phosphate
Step 1 of 1: triose-phosphate isomerase (EC 5.3.1.1). Genes: tpiA (CLV54_0840, A0A2M9BYM1)
  D-glyceraldehyde 3-phosphate = dihydroxyacetone phosphate [RHEA:18585]

Sub-pathway: pyruvate from D-glyceraldehyde 3-phosphate
Step 2 of 5: phosphoglycerate kinase (EC 2.7.2.3). Genes: pgk (CLV54_0839, A0A2M9BYM6)
  (2R)-3-phosphoglycerate + ATP = (2R)-3-phospho-glyceroyl phosphate + ADP [RHEA:14801]
Step 3 of 5: phosphoglycerate mutase (2,3-diphosphoglycerate-dependent) (EC 5.4.2.11); phosphoglycerate mutase (2,3-diphosphoglycerate-independent) (EC 5.4.2.12). Genes: gpmA (CLV54_1733, A0A2M9BVL2)
  (2R)-2-phosphoglycerate = (2R)-3-phosphoglycerate [RHEA:15901]
Step 4 of 5: phosphopyruvate hydratase (EC 4.2.1.11). Genes: eno (CLV54_1962, A0A2M9BW41)
  (2R)-2-phosphoglycerate = phosphoenolpyruvate + H2O [RHEA:10164]
Step 5 of 5: pyruvate kinase (EC 2.7.1.40). Genes: CLV54_0816 (A0A2M9BYL8)
  pyruvate + ATP = phosphoenolpyruvate + ADP + H(+) [RHEA:18157]

Pathway: glycolysis (carbohydrate degradation) in Compostimonas suwonensis.
